L-threonine biosynthesis in Pseudomonas moraviensis

Class: Amino-acid biosynthesis. Proteins placed by automatic annotation (unreviewed entries).

Sub-pathway: L-threonine from L-aspartate
Step 1 of 5: aspartate kinase (EC 2.7.2.4). Genes: CKQ80_21415 (A0A2A2PRB2)
  L-aspartate + ATP = 4-phospho-L-aspartate + ADP [RHEA:23776]
Step 2 of 5: aspartate-semialdehyde dehydrogenase (EC 1.2.1.11). Genes: asd (CKQ80_24200, A0A2A2PS80)
  L-aspartate 4-semialdehyde + phosphate + NADP(+) = 4-phospho-L-aspartate + NADPH + H(+) [RHEA:24284]
Step 3 of 5: homoserine dehydrogenase (EC 1.1.1.3). Genes: CKQ80_08300 (A0A2A2PIM7)
  L-homoserine + NAD(+) = L-aspartate 4-semialdehyde + NADH + H(+) [RHEA:15757]
Step 4 of 5: homoserine kinase (EC 2.7.1.39). Genes: thrB (CKQ80_13440, A0A2A2PKS4)
  L-homoserine + ATP = O-phospho-L-homoserine + ADP + H(+) [RHEA:13985]
Step 5 of 5: threonine synthase (EC 4.2.3.1). Genes: CKQ80_08295 (A0A2A2PIU2)
  O-phospho-L-homoserine + H2O = L-threonine + phosphate [RHEA:10840]
